# RNA biosynthesis > RNA polymerase I-dependent transcription > transcription termination factor (TTF1)

Organism: Setaria italica
Source: MapMan bin assignment (PLAZA 5.0)

Genes assigned to this bin (2):
- Seita.7G320700
- Seita.4G132300

Identifier: 15.2.6
Parent bin: RNA biosynthesis > RNA polymerase I-dependent transcription
